L-histidine degradation into L-glutamate in Janthinobacterium agaricidamnosum NBRC 102515 = DSM 9628

Class: Amino-acid degradation. Proteins placed by automatic annotation (unreviewed entries).

Sub-pathway: N-formimidoyl-L-glutamate from L-histidine
Step 1 of 3: histidine ammonia-lyase (EC 4.3.1.3). Genes: hutH (GJA_603, W0V1W0)
  L-histidine = trans-urocanate + NH4(+) [RHEA:21232]
Step 2 of 3: urocanate hydratase (EC 4.2.1.49). Genes: hutU (GJA_602, W0V059)
  4-imidazolone-5-propanoate = trans-urocanate + H2O [RHEA:13101]
Step 3 of 3: imidazolonepropionase (EC 3.5.2.7). Genes: hutI (GJA_607, W0V065)
  4-imidazolone-5-propanoate + H2O = N-formimidoyl-L-glutamate [RHEA:23660]
